One subsystem of EMBL GEMs Algoriphagus faecimaris DSM 23095, a genome-scale metabolic model of Algoriphagus faecimaris DSM 23095: 33 reactions and 26 genes.
The model file names no subsystems; reactions are grouped by the subsystem or pathway that their identifiers have in BiGG, VMH, KEGG or MetaCyc, so a group may be only a fragment of its pathway.

1. Acetoacetate transport via proton symport
   Acetoacetate [extracellular space] + H+ [extracellular space] <-> Acetoacetate [cytosol] + H+ [cytosol]
   Genes: WP_087939086.1

2. Acetaldehyde reversible transport
   Acetaldehyde [extracellular space] <-> Acetaldehyde [cytosol]
   Genes: none (spontaneous)

3. L alanine reversible transport via proton symport
   L-Alanine [extracellular space] + H+ [extracellular space] <-> L-Alanine [cytosol] + H+ [cytosol]
   Genes: WP_087939795.1

4. Alanine-Sodium symporter
   L-Alanine [extracellular space] + Sodium [extracellular space] -> L-Alanine [cytosol] + Sodium [cytosol]
   Genes: WP_087939795.1

5. L arganine reversible transport via proton symport
   L-Arginine [extracellular space] + H+ [extracellular space] -> L-Arginine [cytosol] + H+ [cytosol]
   Genes: WP_087941182.1

6. Butyrate transport via proton symport, reversible
   Butyrate (n-C4:0) [extracellular space] + H+ [extracellular space] <-> Butyrate (n-C4:0) [cytosol] + H+ [cytosol]
   Genes: WP_087939086.1

7. Choline transport via proton symport
   Choline [extracellular space] + H+ [extracellular space] <-> Choline [cytosol] + H+ [cytosol]
   Genes: WP_087937942.1

8. CO2 transporter via diffusion
   CO2 [extracellular space] <-> CO2 [cytosol]
   Genes: none (spontaneous)

9. Deoxycytidine transport in via proton symport
   Deoxycytidine [extracellular space] + H+ [extracellular space] -> Deoxycytidine [cytosol] + H+ [cytosol]
   Genes: WP_087940532.1

10. D lactate transport via proton symport
   H+ [extracellular space] + D-Lactate [extracellular space] <-> H+ [cytosol] + D-Lactate [cytosol]
   Genes: WP_087938922.1

11. L-fucose transport via proton symport
   L-Fucose [extracellular space] + H+ [extracellular space] <-> L-Fucose [cytosol] + H+ [cytosol]
   Genes: WP_087941113.1

12. Glyceraldehyde facilitated diffusion
   D-Glyceraldehyde [extracellular space] <-> D-Glyceraldehyde [cytosol]
   Genes: WP_087940889.1

13. Glycolate transport via proton symport, reversible
   Glycolate [extracellular space] + H+ [extracellular space] <-> Glycolate [cytosol] + H+ [cytosol]

14. Glycerol transport via channel
   Glycerol [cytosol] <-> Glycerol [extracellular space]
   Genes: WP_087940889.1

15. Glycine reversible transport via proton symport
   Glycine [extracellular space] + H+ [extracellular space] <-> Glycine [cytosol] + H+ [cytosol]
   Genes: WP_087939795.1

16. Glutathione transport
   Reduced glutathione [extracellular space] -> Reduced glutathione [cytosol]

17. H2O transport via diffusion
   H2O [extracellular space] <-> H2O [cytosol]
   Genes: none (spontaneous)

18. H2St
   Hydrogen sulfide [extracellular space] <-> Hydrogen sulfide [cytosol]
   Genes: none (spontaneous)

19. L-idonate transport via proton symport, reversible, EC 3.6.3
   H+ [extracellular space] + L-Idonate [extracellular space] <-> H+ [cytosol] + L-Idonate [cytosol]
   Genes: WP_087938718.1

20. Potassium reversible transport  via proton symport
   H+ [extracellular space] + Potassium [extracellular space] -> H+ [cytosol] + Potassium [cytosol]
   Genes: WP_087940629.1 or WP_087940841.1

21. Lactose transport via proton symport
   H+ [extracellular space] + Lactose [extracellular space] <-> H+ [cytosol] + Lactose [cytosol]

22. Sodium proton antiporter  HNA is 11
   Sodium [cytosol] + H+ [extracellular space] -> H+ [cytosol] + Sodium [extracellular space]
   Genes: WP_087937869.1 or WP_087937870.1 or WP_087937871.1 or WP_087937872.1 or WP_087937873.1 or WP_087937874.1 or WP_087937973.1 or WP_087938857.1 or WP_087939006.1

23. Ammonia reversible transport
   Ammonium [extracellular space] <-> Ammonium [cytosol]
   Genes: none (spontaneous)

24. O2 transport  diffusion
   O2 [extracellular space] <-> O2 [cytosol]
   Genes: none (spontaneous)

25. Phosphate reversible transport via symport
   H+ [extracellular space] + Phosphate [extracellular space] <-> H+ [cytosol] + Phosphate [cytosol]
   Genes: WP_087937566.1

26. L proline reversible transport via proton symport
   H+ [extracellular space] + L-Proline [extracellular space] <-> H+ [cytosol] + L-Proline [cytosol]
   Genes: WP_087939331.1 or WP_087939499.1

27. Na+/Proline-L symporter
   Sodium [extracellular space] + L-Proline [extracellular space] -> Sodium [cytosol] + L-Proline [cytosol]
   Genes: WP_087939499.1

28. Putrescine/ornithine antiporter
   Ornithine [cytosol] + Putrescine [extracellular space] <-> Putrescine [cytosol] + Ornithine [extracellular space]
   Genes: WP_087938433.1

29. SO4t4 2
   2 Sodium [extracellular space] + Sulfate [extracellular space] -> 2 Sodium [cytosol] + Sulfate [cytosol]
   Genes: WP_087940295.1

30. Spermidine transport out via proton antiport
   Spermidine [cytosol] + H+ [extracellular space] -> H+ [cytosol] + Spermidine [extracellular space]
   Genes: WP_087939723.1

31. Thiamine transport in via proton symport
   H+ [extracellular space] + Thiamin [extracellular space] -> H+ [cytosol] + Thiamin [cytosol]

32. Urea transport via facilitate diffusion
   Urea [extracellular space] <-> Urea [cytosol]
   Genes: WP_087940889.1

33. Uridine transport in via proton symport
   H+ [extracellular space] + Uridine [extracellular space] -> H+ [cytosol] + Uridine [cytosol]
   Genes: WP_087940532.1

Genes: WP_087939086.1, WP_087939795.1, WP_087941182.1, WP_087937942.1, WP_087940532.1, WP_087938922.1, WP_087941113.1, WP_087940889.1, WP_087938718.1, WP_087940629.1, WP_087940841.1, WP_087937869.1, WP_087937870.1, WP_087937871.1, WP_087937872.1, WP_087937873.1, WP_087937874.1, WP_087937973.1, WP_087938857.1, WP_087939006.1, WP_087937566.1, WP_087939331.1, WP_087939499.1, WP_087938433.1, WP_087940295.1, WP_087939723.1

Subsystem: Transport, extracellular